Organism: Zea mays
Source: MapMan bin assignment (MapMan store resource 537)

Genes assigned to this bin (1):
- LOC100277604 (uncharacterized LOC100277604)

MapMan bin: Protein homeostasis > ubiquitin-proteasome system > 26S proteasome > 20S core particle > assembly > PAC1-PAC2 assembly chaperone dimer > component PAC1
Identifier: 19.2.5.1.3.1.1
Parent bin: Protein homeostasis > ubiquitin-proteasome system > 26S proteasome > 20S core particle > assembly > PAC1-PAC2 assembly chaperone dimer
